A KEGG organism pathway
Organism: Weissella hellenica (Prokaryotes > Bacteria > Bacilli > Weissella)
Projected from a reference pathway through KEGG orthologs, so not all of it need apply to this organism.

[Reactions]
- 5-Oxopentanoate <=> Glutarate. 5-Oxopentanoate + NAD+ + H2O <=> Glutarate + NADH + H+ (R02401, EC 1.2.1.20). Catalysed by succinate-semialdehyde dehydrogenase / glutarate-semialdehyde dehydrogenase: EFA59_08770.
- Enzyme N6-(dihydrolipoyl)lysine => Enzyme N6-(lipoyl)lysine. Enzyme N6-(dihydrolipoyl)lysine + NAD+ <=> Enzyme N6-(lipoyl)lysine + NADH + H+ (R07618, EC 1.8.1.4). Catalysed by dihydrolipoyl dehydrogenase: lpdA (EFA59_05125).

Name of this pathway: Lysine degradation - Weissella hellenica
KEGG pathway whe00310
Class: Metabolism > Amino acid metabolism
